Organism: Massilia yuzhufengensis. Proteins placed by automatic annotation (unreviewed entries).

Sub-pathway: 3-deoxy-D-manno-octulosonate from D-ribulose 5-phosphate
Step 2 of 3: 3-deoxy-8-phosphooctulonate synthase (EC 2.5.1.55). Genes: kdsA (SAMN05216204_13824, A0A1I1V9H4), kdsA (SAMN05216204_14218, A0A1I1VWY4)
  D-arabinose 5-phosphate + phosphoenolpyruvate + H2O = 3-deoxy-alpha-D-manno-2-octulosonate-8-phosphate + phosphate [RHEA:14053]

Pathway: 3-deoxy-D-manno-octulosonate biosynthesis (carbohydrate biosynthesis) in Massilia yuzhufengensis.
